A KEGG organism pathway
Organism: Nostoc carneum (Prokaryotes > Bacteria > Cyanobacteriota > Nostoc)
The steps and any description are KEGG's general ones. This genome's genes are matched to them by orthology.
Only part of this genome's gene assignments is listed here.

Reaction sequence 1 (genes listed for only part of it):
1. D-Glucose 1-phosphate => dTDP-glucose. dTTP + D-Glucose 1-phosphate <=> Diphosphate + dTDP-glucose (R02328, EC 2.7.7.24). Catalysed by glucose-1-phosphate thymidylyltransferase: rfbA_1 (NIES2107_65850), rfbA_2 (NIES2107_67140).
2. dTDP-glucose => dTDP-4-oxo-6-deoxy-D-glucose. dTDP-glucose <=> dTDP-4-oxo-6-deoxy-D-glucose + H2O (R06513, EC 4.2.1.46). Catalysed by dTDP-glucose 4,6-dehydratase: NIES2107_67130.
3. dTDP-4-oxo-6-deoxy-D-glucose <=> dTDP-4-dehydro-beta-L-rhamnose (R06514, EC 5.1.3.13). Catalysed by dTDP-4-dehydrorhamnose 3,5-epimerase: NIES2107_67150.
4. dTDP-4-dehydro-beta-L-rhamnose => dTDP-L-rhamnose. Reaction R02777.

Further reactions:
  UDP-glucose => UDP-glucuronate. UDP-glucose + H2O + 2 NAD+ <=> UDP-glucuronate + 2 NADH + 2 H+ (R00286, EC 1.1.1.22). Catalysed by UDPglucose 6-dehydrogenase: NIES2107_51590.
  GDP-4-dehydro-6-deoxy-D-mannose => GDP-L-fucose. GDP-L-fucose + NADP+ <=> GDP-4-dehydro-6-deoxy-D-mannose + NADPH + H+ (R05692, EC 1.1.1.271). Catalysed by GDP-L-fucose synthase: NIES2107_65910.
  UDP-N-acetyl-alpha-D-glucosamine <=> UDP-N-acetyl-D-mannosamine (R00420, EC 5.1.3.14). Catalysed by UDP-N-acetylglucosamine 2-epimerase (non-hydrolysing): NIES2107_70590.

Name of this pathway: O-Antigen nucleotide sugar biosynthesis - Nostoc carneum
KEGG pathway ncw00541
Class: Metabolism > Glycan biosynthesis and metabolism

Modules complete in this genome:
  dTDP-L-Rha biosynthesis, Glc-1P => dTDP-L-Rha (M00793)
